Protein biosynthesis > ribosome biogenesis > large ribosomal subunit (LSU) > LSU processome > pre-60S ribosomal subunit nuclear assembly > assembly factor (RPF1)
Triticum turgidum, MapMan bin assignment (PLAZA 5.0)

Identifier: 17.1.2.2.1.4
Parent bin: Protein biosynthesis > ribosome biogenesis > large ribosomal subunit (LSU) > LSU processome > pre-60S ribosomal subunit nuclear assembly

Genes assigned to this bin (2):
- TRITD4Av1G240260
- TRITD7Av1G021370
